Organism: Aspergillus campestris IBT 28561. Proteins placed by automatic annotation (unreviewed entries).

Member: triose-phosphate isomerase (EC 5.3.1.1). Genes: P168DRAFT_290644 (A0A2I1D0T8), P168DRAFT_290514 (A0A2I1D3K2)
  D-glyceraldehyde 3-phosphate = dihydroxyacetone phosphate [RHEA:18585]
Member: phosphoenolpyruvate carboxykinase (ATP) (EC 4.1.1.49). Genes: P168DRAFT_238848 (A0A2I1D005)
  oxaloacetate + ATP = phosphoenolpyruvate + ADP + CO2 [RHEA:18617]
Member: pyruvate carboxylase (EC 6.4.1.1). Genes: P168DRAFT_240517 (A0A2I1CWX9)
  hydrogencarbonate + pyruvate + ATP = oxaloacetate + ADP + phosphate + H(+) [RHEA:20844]

Pathway: gluconeogenesis (carbohydrate biosynthesis) in Aspergillus campestris IBT 28561.
